D-Amino acid metabolism - Desulfovibrio mangrovi
KEGG pathway psyf00470
Organism: Desulfovibrio mangrovi (Prokaryotes > Bacteria > Thermodesulfobacteriota > Desulfovibrio)
Projected from a reference pathway through KEGG orthologs, so not all of it need apply to this organism.
Only part of this genome's gene assignments is listed here.
Class: Metabolism > Metabolism of other amino acids

[Reactions]
  L-Arginine <=> D-Arginine (R00567, EC 5.1.1.10). Catalysed by amino-acid racemase: N1030_03410.
  L-Alanine <=> D-Alanine (R00401, EC 5.1.1.1). Catalysed by alanine racemase: alr (N1030_07550).
  D-Alanine => D-Alanyl-D-alanine. ATP + 2 D-Alanine <=> ADP + Orthophosphate + D-Alanyl-D-alanine (R01150, EC 6.3.2.4). Catalysed by D-alanine-D-alanine ligase: N1030_11595, N1030_15925, N1030_15930.
  L-Glutamine <=> D-Glutamine (R00579, EC 5.1.1.10). Catalysed by amino-acid racemase: N1030_03410.
  D-Glutamine => D-Glutamate. D-Glutamine + H2O <=> D-Glutamate + Ammonia (R01579, EC 3.5.1.2). Catalysed by phosphoribosylformylglycinamidine synthase subunit PurQ / glutaminase: N1030_04500.
  D-Glutamate => UDP-N-acetylmuramoyl-L-alanyl-D-glutamate. ATP + UDP-N-acetylmuramoyl-L-alanine + D-Glutamate <=> ADP + Orthophosphate + UDP-N-acetylmuramoyl-L-alanyl-D-glutamate (R02783, EC 6.3.2.9). Catalysed by UDP-N-acetylmuramoylalanine--D-glutamate ligase: murD (N1030_17120).
  L-Glutamate <=> D-Glutamate (R00260, EC 5.1.1.3). Catalysed by glutamate racemase: murI (N1030_07330), murI (N1030_15995).
  L-Serine <=> D-Serine (R00589, EC 5.1.1.10). Catalysed by amino-acid racemase: N1030_03410.
  D-Serine <=> Pyruvate. D-Serine <=> Pyruvate + Ammonia (R00221, EC 4.3.1.18). Catalysed by D-serine dehydratase: dsdA (N1030_12015).
  L-Ornithine <=> D-Ornithine (R00672, EC 5.1.1.10). Catalysed by amino-acid racemase: N1030_03410.
  L-Cysteine <=> D-Cysteine (R00903, EC 5.1.1.10). Catalysed by amino-acid racemase: N1030_03410.
  D-Cysteine => Pyruvate. D-Cysteine + H2O <=> Hydrogen sulfide + Ammonia + Pyruvate (R01874, EC 4.4.1.15). Catalysed by D-cysteine desulfhydrase: N1030_07305.
  LL-2,6-Diaminoheptanedioate <=> meso-2,6-Diaminoheptanedioate (R02735, EC 5.1.1.7). Catalysed by diaminopimelate epimerase: dapF (N1030_04230).
  meso-2,6-Diaminoheptanedioate => L-Lysine. meso-2,6-Diaminoheptanedioate <=> L-Lysine + CO2 (R00451, EC 4.1.1.20). Catalysed by diaminopimelate decarboxylase: lysA (N1030_04790), lysA (N1030_08580).
  L-Lysine <=> D-Lysine (R00460, EC 5.1.1.10). Catalysed by amino-acid racemase: N1030_03410.
